Phenylalanine metabolism - Citrifermentans bremense
KEGG pathway gbn00360
Organism: Citrifermentans bremense (Prokaryotes > Bacteria > Thermodesulfobacteriota > Citrifermentans)
Genes are placed on KEGG's reference pathway by orthology. The organism may not use every step.
Class: Metabolism > Amino acid metabolism

Reactions
Phenylacetic acid => Phenylacetyl-CoA. ATP + Phenylacetic acid + CoA <=> AMP + Diphosphate + Phenylacetyl-CoA (R02539, EC 6.2.1.30). Catalysed by phenylacetate-CoA ligase: paaK-1 (GEOBRER4_20390), paaK-2 (GEOBRER4_20470).
(3S)-3-Hydroxyadipyl-CoA => 3-Oxoadipyl-CoA. (3S)-3-Hydroxyadipyl-CoA + NAD+ <=> 3-Oxoadipyl-CoA + NADH + H+ (R06941, EC 1.1.1.157). Catalysed by 3-hydroxybutyryl-CoA dehydrogenase: hbdA (GEOBRER4_29620).
Phenylacetyl-CoA => Phenylacetic acid. Phenylacetyl-CoA + H2O <=> Phenylacetic acid + CoA (R09840, EC 3.1.2.-). Catalysed by acyl-CoA thioesterase: GEOBRER4_37870.
Phenylpyruvate <=> L-Phenylalanine. L-Phenylalanine + 2-Oxoglutarate <=> Phenylpyruvate + L-Glutamate (R00694, EC 2.6.1.9). Catalysed by histidinol-phosphate aminotransferase: hisC (GEOBRER4_02310).
L-Phenylalanine => 2-Phenylacetamide. L-Phenylalanine + Oxygen <=> 2-Phenylacetamide + CO2 (R00698, EC 1.11.1.21). Catalysed by catalase-peroxidase: katG (GEOBRER4_03160).
